A KEGG organism pathway
Organism: Maridesulfovibrio hydrothermalis (Prokaryotes > Bacteria > Thermodesulfobacteriota > Maridesulfovibrio)
Genes are placed on KEGG's reference pathway by orthology. The organism may not use every step.
Only part of this genome's gene assignments is listed here.

Reaction sequence 1
(1) Pimeloyl-[acyl-carrier protein] => 8-Amino-7-oxononanoate. Pimeloyl-[acyl-carrier protein] + L-Alanine <=> 8-Amino-7-oxononanoate + Acyl-carrier protein + CO2 (R10124, EC 2.3.1.47). Catalysed by 8-amino-7-oxononanoate synthase: bioF (DESAM_22828).
(2) New starting compound: Pimeloyl-CoA => 8-Amino-7-oxononanoate. Pimeloyl-CoA + L-Alanine <=> 8-Amino-7-oxononanoate + CoA + CO2 (R03210, EC 2.3.1.47). Catalysed by 8-amino-7-oxononanoate synthase: bioF.
(3) 8-Amino-7-oxononanoate => 7,8-Diaminononanoate. S-Adenosyl-L-methionine + 8-Amino-7-oxononanoate <=> S-Adenosyl-4-methylthio-2-oxobutanoate + 7,8-Diaminononanoate (R03231, EC 2.6.1.62). Catalysed by adenosylmethionine---8-amino-7-oxononanoate aminotransferase: bioA (DESAM_21598).
(4) 7,8-Diaminononanoate => Dethiobiotin. ATP + 7,8-Diaminononanoate + CO2 <=> ADP + Orthophosphate + Dethiobiotin (R03182, EC 6.3.3.3). Catalysed by dethiobiotin synthetase: DESAM_21597.
(5) Dethiobiotin => Biotin. Dethiobiotin + Sulfur donor + 2 S-Adenosyl-L-methionine + 2 e- + 2 H+ <=> Biotin + 2 L-Methionine + 2 5'-Deoxyadenosine (R01078, EC 2.8.1.6). Catalysed by biotin synthase: bioB (DESAM_21599), DESAM_22764.

Reaction sequence 2 (genes listed for only part of it)
(1) Malonyl-[acyl-carrier protein] => Malonyl-[acp] methyl ester. S-Adenosyl-L-methionine + Malonyl-[acyl-carrier protein] <=> S-Adenosyl-L-homocysteine + Malonyl-[acp] methyl ester (R09543, EC 2.1.1.197). Catalysed by malonyl-CoA O-methyltransferase: DESAM_22826.
(2) Malonyl-[acp] methyl ester => 3-Ketoglutaryl-[acp] methyl ester. Malonyl-[acp] methyl ester + Malonyl-[acyl-carrier protein] <=> 3-Ketoglutaryl-[acp] methyl ester + CO2 + Acyl-carrier protein (R10115, EC 2.3.1.179, 2.3.1.41). Catalysed by 3-oxoacyl-[acyl-carrier-protein] synthase I: fabB (DESAM_21155); 3-oxoacyl-[acyl-carrier-protein] synthase II: fabF (DESAM_20244), DESAM_21137, FabF (DESAM_21153).
(3) 3-Ketoglutaryl-[acp] methyl ester => 3-Hydroxyglutaryl-[acp] methyl ester. 3-Ketoglutaryl-[acp] methyl ester + NADPH + H+ <=> 3-Hydroxyglutaryl-[acp] methyl ester + NADP+ (R10116, EC 1.1.1.100). Catalysed by 3-oxoacyl-[acyl-carrier protein] reductase: fabG (DESAM_20242), fabG (DESAM_21156), DESAM_22147.
(4) 3-Hydroxyglutaryl-[acp] methyl ester => Enoylglutaryl-[acp] methyl ester. 3-Hydroxyglutaryl-[acp] methyl ester <=> Enoylglutaryl-[acp] methyl ester + H2O (R10117, EC 4.2.1.59). Catalysed by 3-hydroxyacyl-[acyl-carrier-protein] dehydratase: fabZ (DESAM_10060), DESAM_21144.
(5) Enoylglutaryl-[acp] methyl ester => Glutaryl-[acp] methyl ester. Enoylglutaryl-[acp] methyl ester + NADPH + H+ <=> Glutaryl-[acp] methyl ester + NADP+ (R10118, EC 1.3.1.10). Catalysed by enoyl-[acyl-carrier protein] reductase I: fabI (DESAM_22228).
(6) Glutaryl-[acp] methyl ester => 3-Ketopimeloyl-[acp] methyl ester. Glutaryl-[acp] methyl ester + Malonyl-[acyl-carrier protein] <=> 3-Ketopimeloyl-[acp] methyl ester + CO2 + Acyl-carrier protein (R10119, EC 2.3.1.179, 2.3.1.41). Catalysed by 3-oxoacyl-[acyl-carrier-protein] synthase I: fabB; 3-oxoacyl-[acyl-carrier-protein] synthase II: fabF, DESAM_21137, FabF.
(7) 3-Ketopimeloyl-[acp] methyl ester => 3-Hydroxypimeloyl-[acp] methyl ester. 3-Ketopimeloyl-[acp] methyl ester + NADPH + H+ <=> 3-Hydroxypimeloyl-[acp] methyl ester + NADP+ (R10120, EC 1.1.1.100). Catalysed by 3-oxoacyl-[acyl-carrier protein] reductase: fabG, DESAM_22147.
(8) 3-Hydroxypimeloyl-[acp] methyl ester => Enoylpimeloyl-[acp] methyl ester. 3-Hydroxypimeloyl-[acp] methyl ester <=> Enoylpimeloyl-[acp] methyl ester + H2O (R10121, EC 4.2.1.59). Catalysed by 3-hydroxyacyl-[acyl-carrier-protein] dehydratase: fabZ, DESAM_21144.
(9) Enoylpimeloyl-[acp] methyl ester => Pimeloyl-[acyl-carrier protein] methyl ester. Enoylpimeloyl-[acp] methyl ester + NADPH + H+ <=> Pimeloyl-[acyl-carrier protein] methyl ester + NADP+ (R10122, EC 1.3.1.10). Catalysed by enoyl-[acyl-carrier protein] reductase I: fabI.
(10) Pimeloyl-[acyl-carrier protein] methyl ester => Pimeloyl-[acyl-carrier protein]. Reaction R09725.

Further reactions
  8-Amino-7-(carboxyamino)nonanoate => Dethiobiotin. 8-Amino-7-(carboxyamino)nonanoate + ATP <=> Dethiobiotin + ADP + Orthophosphate (R12934, EC 6.3.3.3). Catalysed by dethiobiotin synthetase: DESAM_21597.
  Biotin => Biotinyl-5'-AMP. ATP + Biotin <=> Diphosphate + Biotinyl-5'-AMP (R01074, EC 6.3.4.15). Catalysed by BirA family transcriptional regulator, biotin operon repressor / biotin---[acetyl-CoA-carboxylase] ligase: birA (DESAM_22209).
  Biotinyl-5'-AMP => Holo-[carboxylase]. Biotinyl-5'-AMP + Apo-[carboxylase] <=> AMP + Holo-[carboxylase] (R05145, EC 6.3.4.15). Catalysed by BirA family transcriptional regulator, biotin operon repressor / biotin---[acetyl-CoA-carboxylase] ligase: birA.

The pathway described above: Biotin metabolism - Maridesulfovibrio hydrothermalis
KEGG pathway dhy00780
Class: Metabolism > Metabolism of cofactors and vitamins

Modules complete in this genome
  Biotin biosynthesis, pimeloyl-ACP/CoA => biotin (M00123)
